Organism: Oryza brachyantha
Source: MapMan bin assignment (PLAZA 5.0)

Synthase (2):
OB05G32240, LOC102714593

MapMan bin: Amino acid metabolism > biosynthesis > aspartate family > aspartate-derived amino acids > threonine
Identifier: 4.1.2.2.7
Parent bin: Amino acid metabolism > biosynthesis > aspartate family > aspartate-derived amino acids
Child terms with annotated genes: Amino acid metabolism > biosynthesis > aspartate family > aspartate-derived amino acids > threonine > threonine synthase (2)
